OADH complex synthesizes glutaryl-CoA from 2-OA

Organism: Caenorhabditis elegans
Source: Reactome R-CEL-9858328

Inferred computationally, by protein orthology, from the curated human pathway; names of forms and residue numbers follow that pathway's proteins.

PMID: 32695416, 33946784, 32303640, 29191460

Part of: Lysine catabolism

Steps in order, forming a cycle whose starting point here is arbitrary:

Step 1. DHTKD1 dimer decarboxylates 2-OA
Reaction: dlst-1 {N6-lipoyl-L-lysine at 110} + 2-OA + H+ => dlst-1 {N6-lipoyl-L-lysine at 110} + CO2
Location: mitochondrial matrix
Catalysed by: OADH complex, oxidoreductase activity, acting on the aldehyde or oxo group of donors, disulfide as acceptor (active unit: DHTKD1 dimer) (EC 1.2.4)
Where:
  2-OA = 2-oxoadipate(2-)
  OADH complex = complex of 6 DLD dimer:2xFAD, 8 DHTKD1 dimer, 8 lipo-DLST trimer
  DLD dimer:2xFAD = complex of 2 FAD, 2 DLD (dld-1)
  DHTKD1 dimer = complex of 2 DHTKD1:ThDP:Mg2+
  DHTKD1:ThDP:Mg2+ = complex of ogdh-2, TPP, Mg2+
  TPP = thiamine(1+) diphosphate(3-)
  lipo-DLST trimer = complex of 3 dlst-1 {N6-lipoyl-L-lysine at 110}
PMID: 23141294, 25860818, 32695416, 32633484, 35052424, 37880984, 29191460
Follows, from another pathway: Exchange of cytosolic 2-oxoadipate for mitochondrial 2-oxoglutarate (in Lysine catabolism)
Followed by: step 2

Step 2. DLST transfers glutaryl to CoA
Reaction: dlst-1 {N6-lipoyl-L-lysine at 110} + CoA + H+ => GL-CoA + dlst-1 {N6-lipoyl-L-lysine at 110}
Location: mitochondrial matrix
Catalysed by: OADH complex, peptide glutaryltransferase activity (active unit: lipo-DLST trimer)
Where:
  CoA = coenzyme A(4-)
  GL-CoA = glutaryl-CoA(5-)
PMID: 30929736, 29191460
Followed by: step 3
Leads on, in another pathway, to: glutaryl-CoA + FAD => crotonyl-CoA + FADH2 + CO2 (in Lysine catabolism)

Step 3. DLD dimer dehydrogenates dihydrolipoyl
Reaction: dlst-1 {N6-lipoyl-L-lysine at 110} + NAD => dlst-1 {N6-lipoyl-L-lysine at 110} + NADH + H+
Location: mitochondrial matrix
Catalysed by: OADH complex, dihydrolipoyl dehydrogenase (NADH) activity (active unit: DLD dimer:2xFAD) (EC 1.8.1.4)
PMID: 28579060, 26456061, 37701333, 15946682, 29191460
Followed by: step 1

Genes (3): dld-1, dlst-1, ogdh-2